Purine nucleoside salvage in Rhizoclosmatium globosum

Class: Purine metabolism. Proteins placed by automatic annotation (unreviewed entries).

Member: purine-nucleoside phosphorylase (EC 2.4.2.1). Genes: BCR33DRAFT_676777 (A0A1Y2CS67), BCR33DRAFT_676978 (A0A1Y2CSJ8)
  a purine D-ribonucleoside + phosphate = a purine nucleobase + alpha-D-ribose 1-phosphate [RHEA:19805]
